MapMan bin: Solute transport > carrier-mediated transport > MFS superfamily > DHA-1 family
Species: Vanilla planifolia
Database: MapMan bin assignment (PLAZA 5.0)
Identifier: 24.2.2.2
Parent bin: Solute transport > carrier-mediated transport > MFS superfamily
Child terms with annotated genes: Solute transport > carrier-mediated transport > MFS superfamily > DHA-1 family > metal chelator transporter (ZIF/TOM) (2); Solute transport > carrier-mediated transport > MFS superfamily > DHA-1 family > metal chelator transporter (TCR) (2); Solute transport > carrier-mediated transport > MFS superfamily > DHA-1 family > phosphate transporter (PHT5) (6)

Solute transport > carrier-mediated transport > MFS superfamily > DHA-1 family > metal chelator transporter (ZIF/TOM) (2):
- HPP92_018384
- HPP92_019904

Solute transport > carrier-mediated transport > MFS superfamily > DHA-1 family > metal chelator transporter (TCR) (2):
HPP92_022257 HPP92_022254

Solute transport > carrier-mediated transport > MFS superfamily > DHA-1 family > phosphate transporter (PHT5) (6):
- HPP92_008384
- HPP92_008389
- HPP92_008390
- HPP92_014562
- HPP92_014565
- HPP92_014583
